One subsystem of AGORA2 Mitsuokella multacida DSM 20544, a genome-scale metabolic model of Mitsuokella multacida DSM 20544, version 2.01: 10 reactions and 12 genes.
Reactions are grouped by the subsystem they have in other AGORA2 strains.

- D-Fructose 1-phosphate <-> Dihydroxyacetone phosphate + D-Glyceraldehyde in the cytoplasm. D-Fructose 1-Phosphate D-Glyceraldehyde-3-Phosphate-Lyase (EC 4.1.2.13), encoded by 500635.8.peg.244 or 500635.8.peg.771.
- L-Rhamnulose 1-phosphate <-> Dihydroxyacetone phosphate + (S)-lactaldehyde in the cytoplasm. Rhamnulose-1-phosphate aldolase (EC 4.1.2.19), encoded by 500635.8.peg.1518.
- ATP + D-Fructose -> ADP + D-Fructose 6-phosphate + H+ in the cytoplasm. Hexokinase (D-Fructose:ATP) (EC 2.7.1.1, 2.7.1.4), no gene assigned.
- D-Mannitol 1-phosphate + NAD+ <-> D-Fructose 6-phosphate + H+ + NADH in the cytoplasm. mannitol-1-phosphate 5-dehydrogenase (EC 1.1.1.17), encoded by 500635.8.peg.834.
- D-Mannose 6-phosphate <-> D-Fructose 6-phosphate in the cytoplasm. Mannose-6-Phosphate Isomerase (EC 5.3.1.8), encoded by 500635.8.peg.1511.
- NAD+ + D-Sorbitol 6-phosphate <-> D-Fructose 6-phosphate + H+ + NADH in the cytoplasm. sorbitol-6-phosphate dehydrogenase (EC 1.1.1.140), encoded by 500635.8.peg.443.
- H2O + mannotriose (beta-1,4) <-> D-Galactose + Melibiose in the cytoplasm. Alpha-galactosidase (EC 3.2.1.22), encoded by 500635.8.peg.1342 or 500635.8.peg.140.
- D-Mannose 1-phosphate <-> D-Mannose 6-phosphate in the cytoplasm. Phosphomannomutase (EC 5.4.2.8), encoded by 500635.8.peg.374 or 500635.8.peg.586.
- L-Rhamnose <-> L-Rhamnulose in the cytoplasm. L-rhamnose isomerase (EC 5.3.1.14), encoded by 500635.8.peg.1517.
- ATP + L-Rhamnulose -> ADP + H+ + L-Rhamnulose 1-phosphate in the cytoplasm. rhamnulokinase (EC 2.7.1.5), encoded by 500635.8.peg.1516.

Subsystem: Fructose and mannose metabolism